D-alanine biosynthesis in Urechidicola croceus

Class: Amino-acid biosynthesis. Proteins placed by automatic annotation (unreviewed entries).

Sub-pathway: D-alanine from L-alanine
Step 1 of 1: alanine racemase (EC 5.1.1.1). Genes: LPB138_12140 (A0A1D8P9W7)
  L-alanine = D-alanine [RHEA:20249]
